Nutrient uptake > metal homeostasis > iron > iron storage
Davidia involucrata, MapMan bin assignment (PLAZA 5.0)

Identifier: 25.4.2.4
Parent bin: Nutrient uptake > metal homeostasis > iron
Child terms with annotated genes: Nutrient uptake > metal homeostasis > iron > iron storage > non-haem ferritin (6); Nutrient uptake > metal homeostasis > iron > iron storage > iron transporter (PIC) (1); Nutrient uptake > metal homeostasis > iron > iron storage > iron transporter (VIT) (5)

Nutrient uptake > metal homeostasis > iron > iron storage > non-haem ferritin (6):
- Dinv09659
- Dinv10266
- Dinv10589
- Dinv12145
- Dinv21775
- Dinv28683

Nutrient uptake > metal homeostasis > iron > iron storage > iron transporter (PIC) (1):
Dinv15761

Nutrient uptake > metal homeostasis > iron > iron storage > iron transporter (VIT) (5):
Dinv03968, Dinv43752, Dinv06119, Dinv00922, Dinv26370
